Reactions with no subsystem in Aspergillus niger (part 14 of 18)
Subsystem of Ani_draft_comp (panAsp-GEM), a genome-scale metabolic model of Aspergillus niger. It holds 1491 reactions and 1006 genes.

1058. Salicylate hydroxylase (r968), EC 1.14.13.1
   NADPH + Oxygen + Salicylate => Catechol + CO2 + H2O + NADP+  (cytoplasm)
   Genes: 1135025;1164672;209619;1184434;1174322;1174323;1151730;46219;39908;1212500 or 1167024;1138000;1098740;1075294;1141034;1072290;175881;1098323;1180514;1155649;1125849;1093009;1093014;1125848;1125847;1065072;1093410;1177396;1063859;1153801;1186899;1110208;1110209;1110210;1159737;44518;1065680;1220818;1092957;1067478;1110211;1125850;1092591;1220822;1177397;1153802;1186900;1110212;1061089;1125851;1159738;191298;1146492;1220816 or 1188335;1179313;1168385;1097705;1139878;1097116;1225933;1077560;1155056;1076954;1160651;1128649;1128650;1113001;1113002;1113003;42644;1097505;1074997;1128651;1225935;1224416;1127852;1095421;1224412;1160367;1154633;1112205;1059520;1168001;1139310;1224419;1187928;1127853;1127854;1178732;1112206;208837;1112207;1224423;1066591;1095885;1095500;1061056;1147670 or 1147014 or 1137740;1166817;1062802;1219995;1186678;1093384;1159570;1065233;1061602;1125353;1125351;1125352;1109715;1109716;1109714;1177118;1093038;1092998;1153598;133101;1211568;1173964;1151551;40235;1134685;1211570 or 1095137;1061114;1154511;1223970;178362;1178566;1096557;1111977;1187823;1167899;1127623;1223976;1139144;1223972;1063559;1223978;1127622;1111976;1160293 or 1079929;1169605;1080366;1161322;1063721;1180884;1099228;1099227;1099229;1155919;188323;1200540;1068689;1148817;1130475;1114831;1114830;1114829;1200537;1080262;1063940;1161323;50241;1062625;1180885;1114832;1114833;1114834;1080357;1080268;1080316;1059470;1130476;1067567;1169606;1099230;1099231;1099232;1148818;1155920;1200542;1000122;1130474;1180883;1169604;1141379;1161321;1169862;1201132;1181033;1130714;43300;189060;1161460;1141381 or 1150548;1071677;43836;1133139;1084828;1071562;1089346;1088751;1121532;1121531;1074707;1078540;1158303;1213689;1151982;1105894;1105895;1184812;1174785;36659;1073176;1105893;1121530;1089597;1213685;1078151;1172389;1084651;1213683;1135473;1165036;1084520 or 1095286;1223852;1154479;1059107;1139099;1178522;178872;1062653;1096843;1223854;1060153;1095740 or 1164388;1134671;1184136;1173951;181136;1144047;1016124;1211535 or 1160291;1154509;1223966;1096942;1127618;1068258;1111972;1139142;1223957;1167897;38917;1127617;1127616;1111970;1095625;1096152;1059691;1223963;1067393;1178564;1187821;1111971;1223960 or 1058983;1153633;1059775;1093102;1177160;1093537;194221;1067679;1137781;1092805 or 1177503;1138108;1153890;1093232;1059101;1092661;1067241;191475;1125975;1110336;1221097;1093343;1068474;1221096 or 189090;1181068;1201208;1161491;1130753;1169904 or 1182414;1171601;1162737;1205810;172298;1132374 or 1093374;1061759;1093718;1153545;1066194;1137673;1177053;45799

1059. Amine oxidase (AO-I and AO-II) (r979), EC 1.4.3.6
   Benzylamine + H2O + Oxygen => Benzaldehyde + Hydrogen peroxide + Ammonia  (cytoplasm)
   Genes: 1207644;1133127;1084768;1172377;1150539;1074702;1085064;1075351;1207642;1207641;1207643;1073330;1084656;57004

1060. Resorcinol hydroxylase (r971), EC 1.3.1.32
   NADPH + Oxygen + Resorcinol => Benzene-1,2,4-triol + H2O + NADP+  (cytoplasm)

1061. hydroxyquinol 1,2-dioxygenase (r972), EC 1.13.11.37
   Benzene-1,2,4-triol + Oxygen => 2-Maleylacetate  (cytoplasm)
   Genes: 1084122;1157071;1083141;1118088;1118090;1118089;1150296;1172021;1182748;46358;1163055;1083489;1132775;1069615;1157070;1206833;1150307;1070957;1102481;1074435;1102479;1102480;1206834

1062. Amine oxidase (maoN, AO-I, AO-II) (r1188), EC 1.4.3.6
   Butylamine + H2O + Oxygen => Butanal + Hydrogen peroxide + Ammonia  (cytoplasm)
   Genes: 204355;1123588;1123587;1090719;1123589;1060424;1217011;1090477;1166009;1185828;1158982;1090706;1176025;1107947;1107948;1107949;1136667;1152812;1068401;1062897;1176024;1185827;1217006;1136666;1166008;1065814;1217008;213915;1090975;1064780;1090587;1090603;1066381;1152811;1123585;1123586;1123584;1024979;1158981;1107945;1107944;1107946 or 1207644;1133127;1084768;1172377;1150539;1074702;1085064;1075351;1207642;1207641;1207643;1073330;1084656;57004

1063. Amine oxidase (maoN, AO-I, AO-II) (r1202), EC 1.4.3.6
   H2O + Oxygen + Pentylamine => Hydrogen peroxide + Ammonia + Pentanal  (cytoplasm)
   Genes: 1207644;1133127;1084768;1172377;1150539;1074702;1085064;1075351;1207642;1207641;1207643;1073330;1084656;57004

1064. Butanal dehydrogenase (r1203), EC 1.2.1.57
   CoA + NAD+ + Pentanal <=> Pentanoyl-CoA + NADH  (cytoplasm)

1065. Carnitine O-acetyltransferase (r2665), EC 2.3.1.7
   Pentanoyl-CoA + Carnitine <=> CoA + Pentanoyl-carnitine  (cytoplasm)

1066. Chitinase (Endochitinase) (r215), EC 3.2.1.52, 3.2.1.14
   H2O + Chitin => N-Acetyl-D-glucosamine  (extracellular)
   Genes: 1132234;1205393;1171462;1182293;1083020;1061459;1101767;1205395;1156815;1142583;170148;1117378;1149983;1162620 or 1165926;1136533;1175889;1185741;1059514;1090304;1152683;1090297;1066844;1061860;122923;1216687 or 1161617;1201606;1130904;1170057;1181200;1201608;1156112;1149093;1201602;1201614;1099776;1074807;43114 or 127214 or 1084915;1150564;1075486;1133159;1078199;1084414;1084918;1075255;189361;1172408 or 1136410;1088782;1062030;1123116;1107480;1064732;1107481;1185625;1123117;1216245;1089880;1175763;1089529;1175764;1123119;1123118;1152589;1185626;1107482;1107483;1062673;1216275;1158821;37547;1065611;1089950;37548;1216267;1145406;1145405;1165812 or 1205316;1132219;1182276;1171444;196559;1142568;1171443;1082351;1117351;1083392;1083848;1156806;1149974;1117350;1117349;1007034;206051;1182275;1101739;1101738;1101737;1062276;1071972;1069408;1142569;1142570;1162606 or 1068593;1066075;1083050;1149855;1171206;1131993;1082882;1083893;36363;1066704 or 1148921;1114946;1114948;1114947;1180941;1080349;1060293;1169731;1068553;1155969;1079684;1080113;1099344;1099345;1099343;1000372;1060324;54398;1153684;1159629;1220248;1166885;1137837;1220247;1186748;1177223;1177224;1186749;1141421;1130591 or 1134101;1173353;1151185;40367;202490;1188533;1140101;1168570;1160772;1160773;1155206;1155199;1226591;1179546;1097120;1097238;1097396;1072813;1076105;1078292;1147840;1128958;1128959;1128960;1113314;1113313;1113312 or 1126648;1126647;1154123;1177915;1187322;1068411;1167428;1146847;1067446;1094184;1111003;1138514;1111002;1111004;1159993;1094401;1032794;1094713;190616;1074109;1126646 or 1088126;1215017;1175242;1114303;1114302;1072803;1140978;1228676;1161130;1097944;1074655;1180456;1098344;1155602;1189319;1169308;1129955;1129954;38015;1135908;1215015;1152263;1215019;1099061;1129953;1114301;1070886;1185205;1165410;1122298;1122300;1122299;1106662;1106663;1106661;1021884;1158550;1066273;197446;1089195;1090270;1078925;1079067

1067. N-acetylglucosamine deacetylase (r217), EC 3.5.1.33
   H2O + N-Acetyl-D-glucosamine => Acetate + D-Glucosamine  (cytoplasm)
   Genes: 1179587;126860;1188571 or 1095231;1154400;1167771;1138990;1066182;199058;1062592;1064167;1111692;1127339;1223512;1095665;1178404;1187687;1178403;1034751;1160199;1127337;1127338;1187686;1111690;1111691;1096315

1068. Alternative NADH-ubiquinone oxidoreductase (matrix facing) (r235), EC 1.6.5.3
   NADH + Ubiquinone => NAD+ + Ubiquinol  (mitochondrion)
   Genes: 1213142;1135283;1213143;1087510;129592;1070606;1121286;1105649;1174588;1164895 or 1102517;1102516;1083042;1075772;1082688;1118126;1118125;1072699;1182765;205518;1206876;1132792;1163071;1172039

1069. Inorganic diphosphatase (r236), EC 3.6.1.1
   H2O + Pyrophosphate => 2 Orthophosphate  (cytoplasm)
   Genes: 1165719;1122941;1122942;1122943;1023540;1158762;1185527;1145317;1107307;1107305;1107306;1079503;1175637;1152516;1089412;1088422;207331;1136293;1079582;1079358;1088321

1070. Inorganic diphosphatase (r237), EC 3.6.1.1
   H2O + Pyrophosphate => 2 Orthophosphate  (mitochondrion)
   Genes: 1165719;1122941;1122942;1122943;1023540;1158762;1185527;1145317;1107307;1107305;1107306;1079503;1175637;1152516;1089412;1088422;207331;1136293;1079582;1079358;1088321

1071. Alternative Oxidase (aox; Mitochondrial ubiquinol oxidase) (r238)
   0.5 Oxygen + Ubiquinol => H2O + Ubiquinone  (mitochondrion)
   Genes: 1167986;1139290;47967;1187910;1147342;1154618;1178710;1035868;1127817;1127818;1127816;1112170;1112169;1112171;1160356;1139554;1154835;39327;1062245;1095686;1160357;1065797;1096803;1068510;1095160;1096283;1096505;1096878;1147341;1079659;1079552;1079502;1154619;1178978;1035871;1224353

1072. Lactic acid dehydrogenase (r249), EC 1.1.2.3
   2 Ferricytochrome c + L-Lactate => 2 Ferrocytochrome c + Pyruvate  (mitochondrion)
   Genes: 1154532;1154553;1178597;1095736;1095793;1096423;140694;1079290;1079286;1079562;1139176 or 1224229;1167959;1139259;1127751;1127750;1067707;1095989;1096713;1064748;1224231;1112103;1112104;1224233;1160334;1154594;1178680;1187883;1221935;1094699;1094265;1094288;1221934;213113;1221936;1154047;1177773;1078872;1073947;1221937;1138378 or 1133696 or 1160111;1154265;1127046;1127047;1127048;1222986;1094954;1094835;1094874;1187530;45912;1178175;1222984;1138767;1167624;1074180;1072346;1069818;1111398;1111397;1111399 or 1156258;1077400;1069220;1161815;1131134;211015;1202352;1081519;1100209;1100210;1100208;1081414;1170302;1181415;1149267;1115814;1115816;1115815;1064884;1081150;1141836

1073. Mitochondrial enzyme D-lactate ferricytochrome c oxidoreductase (r250), EC 1.1.2.4
   2 Ferricytochrome c + D-Lactate => 2 Ferrocytochrome c + Pyruvate  (mitochondrion)
   Genes: 1122788;1158716;47113;1089395;1071207;1152456;1088053;1060724;1175540;1060054;1023186;1136198;1107156;1089308;1185455;1107157;1122794;1122793;1165652;1122787;1122786;1136194;1185451;1215751;1165648;1175536;1089499;1069420;1088459;1107150;1107149;1071934;1145258;1145261;1107151 or 1150925;1133680;1172937;1209097;1119434;1119435;1119436;186792;1085667;1085764;1209099;1085133;1070580;1076116;1079540;1103809;1103808;1103807 or 1103414;1103412;1103413;1157378;1183172;1119026;1119027;1119028;1150749;1084981;1076025;1074039;1084883;1163471;1071871;1172640;1085094;212750;1133389;1011283;1011276;1011279;1143290;1143292

1074. ADP/ATP translocase (r251)
   ADP [cytoplasm] + ATP [mitochondrion] + Proton (energy metabolism) [cytoplasm] + H2O [mitochondrion] + Orthophosphate [cytoplasm] => ADP [mitochondrion] + ATP [cytoplasm] + Proton (energy metabolism) [mitochondrion] + H2O [cytoplasm] + Orthophosphate [mitochondrion]
   Genes: 1168582;1179560;1113335;1113334;1113333;1038914;1128981;1128979;1128980;1188546;1155207;212044;1160779;1140114;1097499;1097375;1079496;1079499;1097195;1079450;1038916;1147844

1075. NADPH oxidase (r252), EC 1.6.3.1
   NADPH + Oxygen => Hydrogen peroxide + NADP+  (cytoplasm)
   Genes: 1130017;1130018;1097737;1043012;1155658;1169342;1114367;1114366;1161154;1070516;1189351;1180529;1141049;1098128;1077774;1148568;1043015;52585

1076. Electron-transferring-flavoprotein dehydrogenase (r254), EC 1.5.5.1
   FADH2 + Ubiquinone => FAD + Ubiquinol  (mitochondrion)
   Genes: 1186267;1176611;1027397;1074540;1074547;1137242;1108888;1108887;1108886;1153250;1076493;1166422;1124530;1124528;1124529;210584;1159296;1091084;1091102;1091531;1176610;1027386;1137240;1186266;1166421;56436;1027380;1145951

1077. Catalase (catR) (r255), EC 1.11.1.6
   2 Hydrogen peroxide => 2 H2O + Oxygen  (cytoplasm)
   Genes: 1202001;1131012;1148967;1115043;1115042;1115044;1099439;1099440;1099441;1200994;1180994;1161424;1130661;1063411;1156003;54375;1079955;1061836;1079823;1079836;1066460;1169804;1080876;1170169;1062462;1202003;1080856;41513;1059239;1149170;1068453;1202002;1080733;1181308;1170168;1080707;1070055;1161720 or 1203447;1131509;1100815;1156466;1100814;1078416;1081071;1149530;1081320;1116418;1116419;1073996;1203450;1181727;1170694;1092972;1093602;1220850;1138026;1177423;1066733;1059266;1153821;1081268;184540;1203448;1078892;1092715;1220849;1068881;213578;1181726;1116417;1073037;1100813;1203446;1080630;1170693;1116420;1100816;1220847;1153820;1159746;1162109 or 1140972;1189312;1180449;1098237;1069492;1228656;1129934;1114282;1161123;1228657;1155595;1129935;1098539;1228659;1073041;1114283;47364;1228658;1114284;1129936;1074090;1099003;1148552 or 1065133;1209730;1086144;1104170;1119797;57457

1078. Catalase (catR) (r256), EC 1.11.1.6
   2 Hydrogen peroxide => 2 H2O + Oxygen  (extracellular)
   Genes: 1131984;1204732;1149849;1171198;206342;1067470;1059980;1117041;1083425;1083366;1156695;1204738;1182066;1083843;1062489;1117043;1101428;1101429;1101430;1117042;1117026;1064390;1131966;1204712;55494;1162405;1182055;1117025;1117024;1156688;1082923;1083073;1149839;1171179;1063182;1101412;1101411;1101413;1062545;1083061;1156694;1149848;1204731;1065402;1101426;1083115;1083530;1171197;1117040;1117039;1182065;1204736;1101427;1068196;172416;1162414

1079. Asparaginase (r266), EC 3.5.1.1
   L-Asparagine + H2O => L-Aspartate + Ammonia  (extracellular)
   Genes: 1132973;1207386;1157184;1172224;51685;1182920;1207387;1150429;1084075;1083113;1207388;1082809;1070059;1069424;1074413;1118453;1118452;1118451;1102839;1102841;1102840;1163225 or 187609;1179470;1226402;1140029

1080. Amidase/acetamidase (r274), EC 3.5.1.4
   4-Guanidinobutanamide + H2O => 4-Guanidinobutanoate + Ammonia  (cytoplasm)
   Genes: 1151157;1064981;1086524;1104245;181881;1119874;1134052;1119884;1119883;1163920;1173307;1059162;1086490;1209867;1104254;1104255;1063572;1086267;1183638;1209852;1183634;1134048;1173303;1163916;1119873;1067251;1086573;1104244;1209848;1086618;1065836;1209844;1104243;1119872;1151160;1157662;1157659 or 1159428;194059;1186480;1065624;1176861;1219258;1092353;1092261;1124918;1124917;1109287;1109286;1067253;1166624;1219256;1137486;1109285;1092259;1067992;1219254;1124916;1153411 or 1206879;1118127;1118128;1157082;1073491;1102519;1102518;1071968;1172040;1082483;1182766;1082776;1132793;1163072;1150310;1083782;35556;1206882;1102520;1118129;1068983;1084054;1150312;1172042;1157084;172390;1118135;1118134;1118133;1132795;1009297;1102525;1102526;1102524;1182768;1142980;1142979;1082347;1163074;1083187;1078377;1075845;1073767;1142976 or 1138044;1167044;1110247;1110246;1153837;1177438;1186918;1159751;1063494;1061556;1093500;1125886;1125885;1092849;1220879;1098564;1161129;1155601;1098917;1189318;1072131;1180455;1140977;1129952;1129950;1129951;1114300;1228674;1073363;1097847;1114298;1114299;55718;1169307;191243;1069082;1060089;1093531;1177437;44558;1220878 or 1065536;1139071;1187759;1223792;1111843;1111842;1178491;1063379;1160246;1127488;1096720;1127487;1167839;1154458;1095579;179443;1096303;1127607;1061024;1127606;1095917;1160287;1111961;1178560;1111960;1062303;38912;1167893;1139137;1154505;1223939;1187817;1079954;121710;1099265;1065585;1114867;1200629;1155936;1148842;1200631;1161342;1200637;1130505;1169634;1180904;1200635;1200633;1035489;1169635 or 1172561;1010817;1070955;54468;1150688;1157326;1072881;1084708;1084648;1084562;1074679;1118863;1118864;1103247;1103246;1118862;1103248;1143222;1163403;1133312;1010819;1143223;1183100 or 1184788;1213554;1121470;1121469;1121471;1089840;1174738;1105832;1105831;1135426;1088282;1070381;1088396;1165012;1158277;1151937;1075152;121987;1074478;1077091;1095758;1179008;1139584;1154853;48084;1096344;1071153;1096003;1074278 or 1201999;1161719;1115592;1170167;1115591;210891;1081747;1181307;1201998;1099986;1149169;1080670;1156184;1061719;1202000;1059274;1115593;1081346;1099987;1099988;1062717;1131011 or 1169940;1130790;188491;1149036 or 1074000;1134911;1212158;1087683;40014;1151671;1087171;1174206;1069037 or 1184119;1164371;1211477;1134642;181662;1173918

1081. 4-guanidinobutyrase (r2117), EC 3.5.3.7
   4-Guanidinobutanoate + H2O => 4-Aminobutanoate + Urea  (cytoplasm)
   Genes: 1123203;1123201;1123202;1088328;1089878;1090024;1175814;1185673;55649;1165856;1216382;1136455;1216379;1152615;1158847;1079242;1078919;1078902;1107566;1107567;1107565;1216380

1082. Sulfhydryl oxidase (Sox) (r285), EC 1.8.3.3
   2 L-Cysteine + Oxygen => Hydrogen peroxide + Cystine  (extracellular)
   Genes: 1181164;1130862;1170015;1161581;189206;1201504

1083. Glutaminase A (r292), EC 3.5.1.2
   L-Glutamine + H2O => L-Glutamate + Ammonia  (extracellular)
   Genes: 1132973;1207386;1157184;1172224;51685;1182920;1207387;1150429;1084075;1083113;1207388;1082809;1070059;1069424;1074413;1118453;1118452;1118451;1102839;1102841;1102840;1163225 or 1090171;1106607;1122244;1214925;1064392;1158532;1152245;1088987;1106609;1106608;1185184;1165388;1066478;1135885;1214929;1088090;1067776;197415;1122245;1175219;1122246 or 1090026;1065956;52460;1136423;1123144;1123146;1175778;1062217;1158830;1064713;1088940;1123145;1165825;1107509;1107508;1107510;1089791;1185640;1152598;1216311 or 1096622;1128155;208953;1059872;1160478;1154795;1225013;1139513;1168139;1178941;1225017;1128157;1060380;1128156;1112508;1112509;1095700;1059745;1096864;1188074;1112511;1112510;1168140;1188075;1036541;1128159;1139514;1128158;1178942;1096613;1068503;1095529;1067886;1036538;1147447;1112507

1084. Threonine dehydratase (r313m), EC 4.3.1.19
   L-Threonine => Ammonia + 2-Oxobutanoate  (mitochondrion)
   Genes: 1177752;1094147;1126415;1126416;1126417;1094227;190860;1061937;1154031;1138358;1060092;1110773;1159919;1110772;1110771;1167306;1187192;1032186;1094024;1072320

1085. 2-methylcitrate dehydratase (r351), EC 4.2.1.79
   (R)-2-Hydroxybutane-1,2,4-tricarboxylate <=> H2O + (Z)-But-1-ene-1,2,4-tricarboxylate  (mitochondrion)
   Genes: 1175567;1064604;1152477;1136224;1169376;1141089;1069476;1218960;1092179;1137371;1176744;1153329;1071875;1218958;48916;1091788;52568;1071403;1180571;1043199;1114440;1114441;1114439;1189386;1097930;1148601;1148603;1130090;1130092;1130091;1161176;1075582;1098817;1155683;1076898;1097747;1089461;1066253;1043206;1043202;1088229;1067658;130186;1064259;1088681;1215799;1107191;1089758;1122829;173187;1122828;1079217;1107192;1145274;1089888 or 1183756;1120060;1120059;1120061;1104432;1104433;1104431;1143776;1157721;1210261;53423;1164034;1087025;1072815;1134181;1210263;1173434;1086758;1086352;1151224;1072891;1075575;1014401;1143777

1086. Homoaconitate hydratase (r352), EC 4.2.1.36
   H2O + (Z)-But-1-ene-1,2,4-tricarboxylate <=> Homoisocitrate  (cytoplasm)
   Genes: 1104256;1074007;1119885;1157663;1151161;1119886;1086586;1077495;1104257;1173309;1183640;1209883;1119887;1069581;1163922;35302;1134054;56275;1104258;1086353;1163921;1173308;1183639;1209870;1134053;53381;1143669;1143670;1086328

1087. Homoisocitrate dehydrogenase (r353), EC 1.1.1.87
   NAD+ + Homoisocitrate <=> NADH + Oxaloglutarate  (cytoplasm)
   Genes: 1183807;1151262;1104510;1104512;1104511;1164080;1014592;1120144;1120142;1120143;1157757;1134232;53444;56319;1173493;1079147;1086804;1086489;1079669;1074653;1086274;1143819

1088. Non enzymatic reaction (NE3)
   Oxaloglutarate => CO2 + 2-Oxoadipate  (cytoplasm)

1089. Proline dehydrogenase (r415), EC 1.5.99.8
   NAD+ + L-Proline <=> NADH + (S)-1-Pyrroline-5-carboxylate  (mitochondrion)
   Genes: 1160399;1096185;1095461;1096047;1224645;1127951;1127952;1127953;1187982;1064213;1139388;1112303;1112304;1112305;1168050;1064828;1178814;1059653;179947;1096054;1224649;1112306;1178815;1112307;179558;1096335;1112308;1095649;1187983;1068592;1068590;1127956;1127954;1127955;1060517;1154685 or 1204704;1131963;1149838;1204702;132598;1171176

1090. Non enzymatic reaction (NE5)
   L-Glutamate 5-semialdehyde <=> H2O + (S)-1-Pyrroline-5-carboxylate  (mitochondrion)

1091. Nitrilase (r418), EC 3.5.5.1
   alpha-Aminopropiononitrile + 2 H2O => L-Alanine + Ammonia  (cytoplasm)
   Genes: 40928;1176772;1176771;1137398 or 1073941;1092041;1176260;1136900;1091873;1108378;1070027;1124016;1159117;1217667;1152997;1071295;1124015;1091557;1108377;1217665;41410;1108379;1186011;1124017;1166185;1217669 or 1007773;1101974;1101973;1101975;1117583;1117582;1117584;1162770;1171634;1082481;1083086;1083536;1070298;1072752;1072132;1205901;1132407;1142711;1182447 or 1161273;1189537;1180760;1141274;1169521;1098914;1071483;1098159;1076126;175987;1163390;1207946;1133296;1172544;1118815;1118816;1077281;1150668;1103199;1103200;1207948;1157309;1084973;1072869;1084697;1183084;1076533;1103198;1118814;1084967;1099074;1114719;1114721;1130370;1130371;1097798;1130372;1098870;1114720;1073812;1073906;1078426;141873;1010709;1155804 or 1168416;1179357;1226034;1188367;1139919;211815;1155086;1160675;1147686 or 1132756;1163040;1157059;1078250;1102446;1150283;1118057;1082887;1206785;1172000;1182732;170270;1206783;1118055;1118056;1206786;1084129;1083066;1069188;1069824;35591;1083725;1118058;1068214;1102449;1102448;1102447;1206781 or 52578;1141060;1228838;1169352;1130037;1130038;1130039;1043067;1161160;1189362;1148584;1180541;1155664;1114388;1114386;1114387;1097852;1098358;1058913;1098464;1059235;1077983;1043065;1189361;1098414;1161159;1130034;1130035;1130036;1155663;1148582;1148581;1098688;1114384;1097742;1114383;1114385;1180540;1148583;1064712;1062201;1077117;1148580

1092. Nitrilase (r419), EC 3.5.5.1
   gamma-Amino-gamma-cyanobutanoate + 2 H2O => L-Glutamate + Ammonia  (cytoplasm)
   Genes: 40928;1176772;1176771;1137398 or 1073941;1092041;1176260;1136900;1091873;1108378;1070027;1124016;1159117;1217667;1152997;1071295;1124015;1091557;1108377;1217665;41410;1108379;1186011;1124017;1166185;1217669 or 1007773;1101974;1101973;1101975;1117583;1117582;1117584;1162770;1171634;1082481;1083086;1083536;1070298;1072752;1072132;1205901;1132407;1142711;1182447 or 1161273;1189537;1180760;1141274;1169521;1098914;1071483;1098159;1076126;175987;1163390;1207946;1133296;1172544;1118815;1118816;1077281;1150668;1103199;1103200;1207948;1157309;1084973;1072869;1084697;1183084;1076533;1103198;1118814;1084967;1099074;1114719;1114721;1130370;1130371;1097798;1130372;1098870;1114720;1073812;1073906;1078426;141873;1010709;1155804 or 1168416;1179357;1226034;1188367;1139919;211815;1155086;1160675;1147686 or 1132756;1163040;1157059;1078250;1102446;1150283;1118057;1082887;1206785;1172000;1182732;170270;1206783;1118055;1118056;1206786;1084129;1083066;1069188;1069824;35591;1083725;1118058;1068214;1102449;1102448;1102447;1206781 or 52578;1141060;1228838;1169352;1130037;1130038;1130039;1043067;1161160;1189362;1148584;1180541;1155664;1114388;1114386;1114387;1097852;1098358;1058913;1098464;1059235;1077983;1043065;1189361;1098414;1161159;1130034;1130035;1130036;1155663;1148582;1148581;1098688;1114384;1097742;1114383;1114385;1180540;1148583;1064712;1062201;1077117;1148580

1093. Glutathione-disulfide reductase (r423), EC 1.8.1.7
   NADPH + Oxidized glutathione => NADP+ + 2 Glutathione  (cytoplasm)
   Genes: 1065637;1159664;1063252;1177268;1030008;1109988;1109990;1109989;1093392;1093208;1125624;1125625;1125626;1153721;1166920;213429;1092772;1137881;1063346;1146385;1146386;1186786

1094. Adenylate kinase (r436), EC 2.7.4.3
   AMP + ATP <=> 2 ADP  (cytoplasm)
   Genes: 1019385;56109;1105735;1105734;1105736;1135352;1174666;1087427;1087386;1151882;1087889;1121371;1121372;1121373;1144613;1184741;1158242;1164961;1072493;1069950;1072388;1144612;1019388 or 1171415;46678;1156798;1082372;1083554;1162585;1083282;1117329;1117328;1117327;1006847;1101716;1101715;1101717;1132195;1182251;1149965;1077777;1077781;1075262;1142537

1095. Nucleoside-diphosphate kinase (r443), EC 2.7.4.6
   ATP + GDP <=> ADP + GTP  (cytoplasm)
   Genes: 1001423;1170011;1149074;1099714;1099716;1099715;1115322;1115321;1161576;1115320;212435;1156096;1130857;1141591;1141590;1181160;1079780;1079992;1080517;1076555;1076556;1069071;1141592

1096. Adenylate kinase (r444), EC 2.7.4.3
   AMP + GTP <=> ADP + GDP  (cytoplasm)
   Genes: 1019385;56109;1105735;1105734;1105736;1135352;1174666;1087427;1087386;1151882;1087889;1121371;1121372;1121373;1144613;1184741;1158242;1164961;1072493;1069950;1072388;1144612;1019388 or 1171415;46678;1156798;1082372;1083554;1162585;1083282;1117329;1117328;1117327;1006847;1101716;1101715;1101717;1132195;1182251;1149965;1077777;1077781;1075262;1142537

1097. Adenylate kinase (r448), EC 2.7.4.6
   AMP + ITP <=> ADP + IDP  (cytoplasm)
   Genes: 1001423;1170011;1149074;1099714;1099716;1099715;1115322;1115321;1161576;1115320;212435;1156096;1130857;1141591;1141590;1181160;1079780;1079992;1080517;1076555;1076556;1069071;1141592

1098. Inosine diphosphatase (r449), EC 3.6.1.6
   H2O + IDP => IMP + Orthophosphate  (cytoplasm)
   Genes: 1145719;1136840;1025854;1090482;1091009;1176203;1185982;1108305;1108306;1166155;1123944;1123943;1066579;143320;1060945

1099. 5'-nucleotidase (r451), EC 3.1.3.5
   AMP + H2O => Adenosine + Orthophosphate  (cytoplasm)
   Genes: 1140905;1169260;128775;1180382;1189270;1189269;1180381;52614;1189271;1180383;1148515;1228509

1100. Nucleoside-diphosphate kinase (r487), EC 2.7.4.6
   ATP + UDP <=> ADP + UTP  (cytoplasm)
   Genes: 1001423;1170011;1149074;1099714;1099716;1099715;1115322;1115321;1161576;1115320;212435;1156096;1130857;1141591;1141590;1181160;1079780;1079992;1080517;1076555;1076556;1069071;1141592

1101. Adenylate kinase (r486), EC 2.7.4.3
   AMP + UTP <=> ADP + UDP  (cytoplasm)
   Genes: 1019385;56109;1105735;1105734;1105736;1135352;1174666;1087427;1087386;1151882;1087889;1121371;1121372;1121373;1144613;1184741;1158242;1164961;1072493;1069950;1072388;1144612;1019388 or 1171415;46678;1156798;1082372;1083554;1162585;1083282;1117329;1117328;1117327;1006847;1101716;1101715;1101717;1132195;1182251;1149965;1077777;1077781;1075262;1142537

1102. CTP synthase (r489), EC 6.3.4.2
   ATP + Ammonia + UTP => ADP + CTP + Orthophosphate  (cytoplasm)
   Genes: 57431;1146299;1068377;1092845;1067129;1125326;1125327;1125325;1109690;1092917;1109688;1109689;1029489;1186669;1153586;1159561;1166808;1137726;1060291;1177104;1093608;1146301

1103. Thioredoxin reductase (r509), EC 1.8.1.9
   NADPH + Oxidized thioredoxin => NADP+ + Reduced thioredoxin  (mitochondrion)
   Genes: 1172413;1077213;1084799;50359;1150570;1133164

1104. 5'-nucleotidase (r512), EC 3.1.3.5
   CMP + H2O => Cytidine + Orthophosphate  (cytoplasm)
   Genes: 1140905;1169260;128775;1180382;1189270;1189269;1180381;52614;1189271;1180383;1148515;1228509

1105. Uridine kinase (r504), EC 2.7.1.48
   Cytidine + GTP => CMP + GDP  (cytoplasm)
   Genes: 1128249;1112603;1095191;1075247;1160511;1154882;1112601;1112602;1095542;1168177;1188115;1077528;1095479;1225206;1179047;1078863;1139622;1128248;1128247;139340;1096032;1096860;1188116;53035;1128250;1128251;1179048;1168178;1139623;1073500;1077239;1112604;1112605;1036767;1147473;1147471

1106. Cytidine deaminase (r513), EC 3.5.4.5
   Cytidine + H2O => Ammonia + Uridine  (cytoplasm)
   Genes: 1093030;50781;1126011;1126012;1126013;1065888;1159799;1059062;1186974;1177520;1092786;1167098;1153906;1110372;1110373;1031032;1110371;1138126;1093610;1071981;1031027;1146535;1167099;1186975;1126014;1031028;1138127;1110374;1031038;50782;1146536;1177521;1093317;1063685

1107. CMP glycosylase (r514), EC 3.2.2.10
   CMP + H2O => Cytosine + D-Ribose 5-phosphate  (cytoplasm)

1108. Cytosine deaminase (r515), EC 3.5.4.1
   Cytosine + H2O => Ammonia + Uracil  (cytoplasm)
   Genes: 1132163;206127;1205163;1162555;1171381;1117265;1117266;1117267;1149944;1156777;1082437;1082573;1082340;1205164;1075155;1078411;1069032;1101654;1101653;1101652;1182218

1109. 5'-nucleotidase (r516), EC 3.1.3.5
   dCMP + H2O => Deoxycytidine + Orthophosphate  (cytoplasm)
   Genes: 1140905;1169260;128775;1180382;1189270;1189269;1180381;52614;1189271;1180383;1148515;1228509

1110. Deoxycytidine deaminase (r517), EC 3.5.4.5
   Deoxycytidine + H2O => Deoxyuridine + Ammonia  (cytoplasm)
   Genes: 1093030;50781;1126011;1126012;1126013;1065888;1159799;1059062;1186974;1177520;1092786;1167098;1153906;1110372;1110373;1031032;1110371;1138126;1093610;1071981;1031027;1146535;1167099;1186975;1126014;1031028;1138127;1110374;1031038;50782;1146536;1177521;1093317;1063685

1111. Adenylate cyclase (r534), EC 4.6.1.1
   ATP => 3',5'-Cyclic AMP + Pyrophosphate  (cytoplasm)
   Genes: 1127403;1063039;1127402;1111755;1096273;1111756;1065460;1154428;1160219;178015;1223622;1095393;1096896;1060527;1111754;1139028;1127401;1167799;1187719;1178446;1147174

1112. 3',5'-cyclic-nucleotide phosphodiesterase (r535), EC 3.1.4.17
   3',5'-Cyclic AMP + H2O => AMP  (cytoplasm)
   Genes: 1156784;1117292;1117290;1117291;1083548;1064064;1162569;1101677;1101679;1101678;1182233;1205192;1149951;1083856;1066936;1060731;36176;1171396;1132177;1082744;1142527 or 1172073;1070659;1084010;1150330;1083845;1163101;1206973;1072824;1102577;1102576;1157100;1132825;1118187;1118186;1118189;1118190;1132827;1070116;1102580;1102581;1102579;1118188;1150331;51738;1082889;1163103;1083035;1157101;1009449;1118185;1069421;1206971;1083881;1102578;195992;1074397;1143010;1083362;1074914;1143011;1182796

1113. cAMP phosphomutase (r2184)
   3',5'-Cyclic AMP => 2',3'-cyclic AMP  (cytoplasm)

1114. 3',5'-cyclic-nucleotide phosphodiesterase (r536), EC 3.1.4.17
   3',5'-Cyclic dAMP + H2O => dAMP  (cytoplasm)
   Genes: 1156784;1117292;1117290;1117291;1083548;1064064;1162569;1101677;1101679;1101678;1182233;1205192;1149951;1083856;1066936;1060731;36176;1171396;1132177;1082744;1142527 or 1172073;1070659;1084010;1150330;1083845;1163101;1206973;1072824;1102577;1102576;1157100;1132825;1118187;1118186;1118189;1118190;1132827;1070116;1102580;1102581;1102579;1118188;1150331;51738;1082889;1163103;1083035;1157101;1009449;1118185;1069421;1206971;1083881;1102578;195992;1074397;1143010;1083362;1074914;1143011;1182796

1115. 5'-nucleotidase (r456), EC 3.1.3.5
   dAMP + H2O => Deoxyadenosine + Orthophosphate  (cytoplasm)
   Genes: 1140905;1169260;128775;1180382;1189270;1189269;1180381;52614;1189271;1180383;1148515;1228509

1116. 3',5'-cyclic-nucleotide phosphodiesterase (r537), EC 3.1.4.17
   3',5'-Cyclic IMP + H2O => IMP  (cytoplasm)
   Genes: 1156784;1117292;1117290;1117291;1083548;1064064;1162569;1101677;1101679;1101678;1182233;1205192;1149951;1083856;1066936;1060731;36176;1171396;1132177;1082744;1142527 or 1172073;1070659;1084010;1150330;1083845;1163101;1206973;1072824;1102577;1102576;1157100;1132825;1118187;1118186;1118189;1118190;1132827;1070116;1102580;1102581;1102579;1118188;1150331;51738;1082889;1163103;1083035;1157101;1009449;1118185;1069421;1206971;1083881;1102578;195992;1074397;1143010;1083362;1074914;1143011;1182796

1117. 3',5'-cyclic-nucleotide phosphodiesterase, low affinity (r538), EC 3.1.4.17
   3',5'-Cyclic GMP + H2O => GMP  (cytoplasm)
   Genes: 1156784;1117292;1117290;1117291;1083548;1064064;1162569;1101677;1101679;1101678;1182233;1205192;1149951;1083856;1066936;1060731;36176;1171396;1132177;1082744;1142527 or 1172073;1070659;1084010;1150330;1083845;1163101;1206973;1072824;1102577;1102576;1157100;1132825;1118187;1118186;1118189;1118190;1132827;1070116;1102580;1102581;1102579;1118188;1150331;51738;1082889;1163103;1083035;1157101;1009449;1118185;1069421;1206971;1083881;1102578;195992;1074397;1143010;1083362;1074914;1143011;1182796

1118. 3',5'-cyclic-nucleotide phosphodiesterase, low affinity (r539), EC 3.1.4.17
   3',5'-Cyclic CMP + H2O => CMP  (cytoplasm)
   Genes: 1156784;1117292;1117290;1117291;1083548;1064064;1162569;1101677;1101679;1101678;1182233;1205192;1149951;1083856;1066936;1060731;36176;1171396;1132177;1082744;1142527 or 1172073;1070659;1084010;1150330;1083845;1163101;1206973;1072824;1102577;1102576;1157100;1132825;1118187;1118186;1118189;1118190;1132827;1070116;1102580;1102581;1102579;1118188;1150331;51738;1082889;1163103;1083035;1157101;1009449;1118185;1069421;1206971;1083881;1102578;195992;1074397;1143010;1083362;1074914;1143011;1182796

1119. 3',5'-cyclic-nucleotide phosphodiesterase (r540), EC 3.1.4.17
   3',5'-Cyclic AMP + H2O => AMP  (extracellular)
   Genes: 1156784;1117292;1117290;1117291;1083548;1064064;1162569;1101677;1101679;1101678;1182233;1205192;1149951;1083856;1066936;1060731;36176;1171396;1132177;1082744;1142527 or 1172073;1070659;1084010;1150330;1083845;1163101;1206973;1072824;1102577;1102576;1157100;1132825;1118187;1118186;1118189;1118190;1132827;1070116;1102580;1102581;1102579;1118188;1150331;51738;1082889;1163103;1083035;1157101;1009449;1118185;1069421;1206971;1083881;1102578;195992;1074397;1143010;1083362;1074914;1143011;1182796

1120. Adenylate kinase (r541), EC 2.7.4.3
   AMP + ATP <=> 2 ADP  (mitochondrion)
   Genes: 1019385;56109;1105735;1105734;1105736;1135352;1174666;1087427;1087386;1151882;1087889;1121371;1121372;1121373;1144613;1184741;1158242;1164961;1072493;1069950;1072388;1144612;1019388 or 1171415;46678;1156798;1082372;1083554;1162585;1083282;1117329;1117328;1117327;1006847;1101716;1101715;1101717;1132195;1182251;1149965;1077777;1077781;1075262;1142537

1121. Adenylate kinase (r542), EC 2.7.4.3
   AMP + GTP <=> ADP + GDP  (mitochondrion)
   Genes: 1019385;56109;1105735;1105734;1105736;1135352;1174666;1087427;1087386;1151882;1087889;1121371;1121372;1121373;1144613;1184741;1158242;1164961;1072493;1069950;1072388;1144612;1019388 or 1171415;46678;1156798;1082372;1083554;1162585;1083282;1117329;1117328;1117327;1006847;1101716;1101715;1101717;1132195;1182251;1149965;1077777;1077781;1075262;1142537

1122. Adenylate kinase (r543), EC 2.7.4.3
   AMP + ITP <=> ADP + IDP  (mitochondrion)
   Genes: 1019385;56109;1105735;1105734;1105736;1135352;1174666;1087427;1087386;1151882;1087889;1121371;1121372;1121373;1144613;1184741;1158242;1164961;1072493;1069950;1072388;1144612;1019388 or 1171415;46678;1156798;1082372;1083554;1162585;1083282;1117329;1117328;1117327;1006847;1101716;1101715;1101717;1132195;1182251;1149965;1077777;1077781;1075262;1142537

1123. NAD kinase (r550), EC 2.7.1.23
   ATP + NAD+ => ADP + NADP+  (cytoplasm)
   Genes: 1081726;1081051;1081281;1181676;1181675;1170623;1149481;1073605;1162062;1162061;1078496;1156432;1100722;1100721;1100720;1100723;1100724;1116327;1116328;1116325;1116326;1069527;1116324;1131443;1203219;1003965;1003972;53896 or 1110194;1092816;1063951;1153791;1093329;1177378;1159730;1186885;1030589;1110192;1110193;1125833;1125832;1066471;1065952;1093120;191587;1137983;1167010;1220754;1125831

1124. NADPH phosphatase (r551)
   H2O + NADP+ => NAD+ + Orthophosphate  (cytoplasm)

1125. acid phosphatase (r552)
   H2O + NAD+ => ADP + Nicotinamide-beta-riboside  (cytoplasm)

1126. Nicotinamide-nucleotide amidase (r556), EC 3.5.1.42
   H2O + Nicotinamide-beta-riboside => Nicotinate D-ribonucleoside + Ammonia  (cytoplasm)

1127. NAD-glycohydrolase (r553), EC 3.2.2.5
   H2O + NAD+ => ADP-ribose + Nicotinamide  (cytoplasm)

1128. ADP-ribose pyrophosphatase (r2710), EC 3.6.1.53
   ADP-ribose + H2O => AMP + D-Ribose 5-phosphate  (cytoplasm)
   Genes: 1166968;1202563;1131224;1161883;1070712;1168462;1074409;1160709;1139973;42733;1155127;1128772;1128773;1113126;1113125;1097538;1097046;1226177;1077256;1080952;1080957;1202561;1081469;1077316;1069184;1202559;1115942;1115941;1115943;1100338;1100336;1100337;1156302;1170393;1149320;1181485;1159699;1220571;1110094;1125730;1063185;1153757;1092590;1186837;1177325;1128969;54174;1113322;1113323;1113321;1075614;1160775;1074995;1188538;1128967;1179552;1140107;1097058;1097070;1155202;1097124;1226610;1168575;1071964;1128968;1072826;1128771;1226179;1113124;1097380;1061558;1067205;213502;1179411;1093412;1125729;1125728;1093196;1110092;1110093;1188413;211094;1110091;1110090;1220568;1159697;1153762;1153756;54712;1186836;1125725;1125726;1110089;1125727;1177324;1159698;1072112;1073331;1075861;1093045;1093452;1093707;1146436;1137934

1129. NAD pyrophosphatase (r554), EC 3.6.1.22
   H2O + NAD+ => AMP + Nicotinamide D-ribonucleotide  (cytoplasm)
   Genes: 1201428;1161562;1130842;1169995;1181145;1080144;1079937;1079726;1077181;1071515;1062684;1115295;1099689;212451

1130. 5'-nucleotidase (r555), EC 3.1.3.5
   H2O + Nicotinamide D-ribonucleotide => Nicotinamide-beta-riboside + Orthophosphate  (cytoplasm)
   Genes: 1140905;1169260;128775;1180382;1189270;1189269;1180381;52614;1189271;1180383;1148515;1228509

1131. benzonitrilase (r1213), EC 3.5.5.1
   3-cyanopyridine + 2 H2O => Ammonia + Nicotinate  (cytoplasm)
   Genes: 40928;1176772;1176771;1137398 or 1073941;1092041;1176260;1136900;1091873;1108378;1070027;1124016;1159117;1217667;1152997;1071295;1124015;1091557;1108377;1217665;41410;1108379;1186011;1124017;1166185;1217669 or 1007773;1101974;1101973;1101975;1117583;1117582;1117584;1162770;1171634;1082481;1083086;1083536;1070298;1072752;1072132;1205901;1132407;1142711;1182447 or 1161273;1189537;1180760;1141274;1169521;1098914;1071483;1098159;1076126;175987;1163390;1207946;1133296;1172544;1118815;1118816;1077281;1150668;1103199;1103200;1207948;1157309;1084973;1072869;1084697;1183084;1076533;1103198;1118814;1084967;1099074;1114719;1114721;1130370;1130371;1097798;1130372;1098870;1114720;1073812;1073906;1078426;141873;1010709;1155804 or 1168416;1179357;1226034;1188367;1139919;211815;1155086;1160675;1147686 or 1132756;1163040;1157059;1078250;1102446;1150283;1118057;1082887;1206785;1172000;1182732;170270;1206783;1118055;1118056;1206786;1084129;1083066;1069188;1069824;35591;1083725;1118058;1068214;1102449;1102448;1102447;1206781 or 52578;1141060;1228838;1169352;1130037;1130038;1130039;1043067;1161160;1189362;1148584;1180541;1155664;1114388;1114386;1114387;1097852;1098358;1058913;1098464;1059235;1077983;1043065;1189361;1098414;1161159;1130034;1130035;1130036;1155663;1148582;1148581;1098688;1114384;1097742;1114383;1114385;1180540;1148583;1064712;1062201;1077117;1148580